A KEGG organism pathway
Organism: Clostridioides difficile 630 (Prokaryotes > Bacteria > Clostridia > Clostridioides)
Genes are placed on KEGG's reference pathway by orthology. The organism may not use every step.

Reactions:
  Nitrite => Ammonia. Ammonia + 2 H2O + 6 Oxidized ferredoxin <=> Nitrite + 6 Reduced ferredoxin + 6 H+ (R00790, EC 1.7.7.1). Catalysed by ferredoxin-nitrite reductase: CD630_24310.
  Ammonia => L-Glutamine. ATP + L-Glutamate + Ammonia <=> ADP + Orthophosphate + L-Glutamine (R00253, EC 6.3.1.2). Catalysed by glutamine synthetase: glnA (CD630_13430).
  L-Glutamate <=> Ammonia. L-Glutamate + NAD+ + H2O <=> 2-Oxoglutarate + Ammonia + NADH + H+ (R00243, EC 1.4.1.2). Catalysed by glutamate dehydrogenase: gluD (CD630_01790).
  L-Glutamate <=> Ammonia. L-Glutamate + NADP+ + H2O <=> 2-Oxoglutarate + Ammonia + NADPH + H+ (R00248, EC 1.4.1.13). Catalysed by glutamate synthase (NADPH) small chain: aspB1 (CD630_15370).
  L-Glutamine => L-Glutamate. 2 L-Glutamate + NADP+ <=> L-Glutamine + 2-Oxoglutarate + NADPH + H+ (R00114, EC 1.4.1.13). Catalysed by glutamate synthase (NADPH) small chain: aspB1.
  CO2 => HCO3-. HCO3- + H+ <=> CO2 + H2O (R10092, EC 4.2.1.1). Catalysed by carbonic anhydrase: cynT (CD630_22130).
  Hydroxylamine => Ammonia. Ammonia + NAD+ + H2O <=> Hydroxylamine + NADH + H+ (R00143, EC 1.7.99.1). Catalysed by hydroxylamine reductase: hcp (CD630_21680).
  2-Nitropropane => Nitrite. Ethylnitronate + Oxygen + Reduced FMN <=> Acetaldehyde + Nitrite + FMN + H2O (R00025, EC 1.13.12.16). Catalysed by nitronate monooxygenase: CD630_21200.
  Nitrile => Ammonia. Nitrile + 2 H2O <=> Carboxylate + Ammonia (R00540, EC 3.5.5.1). Catalysed by nitrilase: CD630_28420.

Name of this pathway: Nitrogen metabolism - Clostridioides difficile 630
KEGG pathway cdf00910
Class: Metabolism > Energy metabolism
